Organism: Bacteroides ovatus. Proteins placed by automatic annotation (unreviewed entries).

Member: beta-ketoacyl-[acyl-carrier-protein] synthase III (EC 2.3.1.180). Genes: fabH (F3D66_30545, A0A5M5CXF9), fabH (F3D66_10615, A0A5M5EVJ1)
  malonyl-[ACP] + acetyl-CoA + H(+) = 3-oxobutanoyl-[ACP] + CO2 + CoA [RHEA:12080]
Member: 3-oxoacyl-[acyl-carrier-protein] reductase (EC 1.1.1.100). Genes: fabG (DW206_01115, A0A139L2Z8)
  a (3R)-hydroxyacyl-[ACP] + NADP(+) = a 3-oxoacyl-[ACP] + NADPH + H(+) [RHEA:17397]
Member: beta-ketoacyl-[acyl-carrier-protein] synthase I (EC 2.3.1.41); beta-ketoacyl-[acyl-carrier-protein] synthase II (EC 2.3.1.179). Genes: fabF (DWX70_11755, A0A395VXA7)
  a fatty acyl-[ACP] + malonyl-[ACP] + H(+) = a 3-oxoacyl-[ACP] + holo-[ACP] + CO2 [RHEA:22836]
  (9Z)-hexadecenoyl-[ACP] + malonyl-[ACP] + H(+) = 3-oxo-(11Z)-octadecenoyl-[ACP] + holo-[ACP] + CO2 [RHEA:55040]
Other members. Genes: DW206_22380 (A0A139KKZ3), acpP (DW206_15705, A0A139KUZ7)

Pathway: fatty acid biosynthesis (lipid metabolism) in Bacteroides ovatus.
